A KEGG organism pathway
Organism: Paraurantiacibacter namhicola (Prokaryotes > Bacteria > Alphaproteobacteria > Paraurantiacibacter)
Projected from a reference pathway through KEGG orthologs, so not all of it need apply to this organism.

Interactions and regulation (reference wiring, genes placed by orthology):
- mdtA binds mdtB.
- The complex of mdtA + mdtB binds bepC.

Genes:
- amiA (A6F65_01825): N-acetylmuramoyl-L-alanine amidase AmiA precursor [K01448; EC 3.5.1.28]
- degP1 (A6F65_00814): putative periplasmic serine endoprotease DegP-like precursor [K04771; EC 3.4.21.107]
- mdtA (A6F65_00362): Multidrug resistance protein MdtA precursor [K03585]
- mdtB (A6F65_00361): Multidrug resistance protein MdtB [K18138]
- bepC (A6F65_00448): Outer membrane efflux protein BepC precursor [K12340]

This pathway is Cationic antimicrobial peptide (CAMP) resistance - Paraurantiacibacter namhicola.
KEGG pathway anh01503
Class: Human Diseases > Drug resistance: antimicrobial

Cationic antimicrobial peptides (CAMPs) play an important role in host defense against microbial infection and are key components of the innate immune response. These are found among all classes of life ranging from prokaryotes to humans. In addition to the natural peptides, thousands of synthetic variants have been produced. CAMPs weaken the integrity of the bacterial inner and outer membranes and subsequently kill bacterial cells. On the other hand, bacteria have developed a number of mechanisms against CAMPs. These resistance mechanisms include decreased affinity to CAMPs by substitution of anionic cell surface constituents with cationic molecules; biosynthesis and crosslinking of cell envelope components; external trapping mechanisms that bind or neutralize the CAMPs by direct secretion of proteins, or the release of CAMPs binding molecules from the host cell surface; membrane efflux pumps; and production of peptidases.
